Target: A6H9X5
Organism: Rattus norvegicus (translated from human by orthology)
Identifier: A6H9X5

Regulation collected from pathway and interaction resources:
A0A8I5ZXN2 acts on A6H9X5 [HPRD, PhosphoPoint; PMID 15761153]
Acvr1 (Activin receptor type-1) acts on A6H9X5 [HPRD, PhosphoPoint; PMID 15761153]
Tgfbr1 acts on A6H9X5 [HPRD, PhosphoPoint; PMID 15761153]